Organism: Vibrio pectenicida. Proteins placed by automatic annotation (unreviewed entries).

Member: UDP-glucose 4-epimerase (EC 5.1.3.2). Genes: galE (EJA03_09300, A0A427U410)
  UDP-alpha-D-glucose = UDP-alpha-D-galactose [RHEA:22168]

Pathway: galactose metabolism (carbohydrate metabolism) in Vibrio pectenicida.
